# Chlorocyclohexane and chlorobenzene degradation - Paraburkholderia pallida
KEGG pathway ppai00361
Organism: Paraburkholderia pallida (Prokaryotes > Bacteria > Betaproteobacteria > Paraburkholderia)
Genes are placed on KEGG's reference pathway by orthology. The organism may not use every step.
Class: Metabolism > Xenobiotics biodegradation and metabolism

Benzene degradation, benzene => catechol (module M00548, complete in this genome)
(1) Benzene => Phenol. Benzene + Oxygen + NADH + H+ <=> Phenol + NAD+ + H2O (R10042, EC 1.14.13.244). Catalysed by phenol/toluene 2-monooxygenase (NADH) P3/A3: E1956_29230; phenol/toluene 2-monooxygenase (NADH) P1/A1: E1956_29220; phenol/toluene 2-monooxygenase (NADH) P2/A2: E1956_29225; phenol/toluene 2-monooxygenase (NADH) P4/A4: E1956_29235; phenol/toluene 2-monooxygenase (NADH) P5/A5: E1956_29240; phenol/toluene 2-monooxygenase (NADH) P0/A0: E1956_29215.
(2) Phenol => Catechol. Phenol + Oxygen + NADH + H+ <=> Catechol + NAD+ + H2O (R10043, EC 1.14.13.244). Catalysed by phenol/toluene 2-monooxygenase (NADH) P3/A3: E1956_29230; phenol/toluene 2-monooxygenase (NADH) P1/A1: E1956_29220; phenol/toluene 2-monooxygenase (NADH) P2/A2: E1956_29225; phenol/toluene 2-monooxygenase (NADH) P4/A4: E1956_29235; phenol/toluene 2-monooxygenase (NADH) P5/A5: E1956_29240; phenol/toluene 2-monooxygenase (NADH) P0/A0: E1956_29215.

Further reactions
Chloranil => Tetrachlorohydroquinone. Tetrachlorohydroquinone + NAD+ <=> Chloranil + NADH + H+ (R11585, EC 1.1.1.404). Catalysed by tetrachlorobenzoquinone reductase: E1956_21855, E1956_21970, E1956_36270.
2-Chloromaleylacetate => 2-Maleylacetate. 2-Chloromaleylacetate + NADH <=> 2-Maleylacetate + NAD+ + Cl- (R05355, EC 1.3.1.32). Catalysed by maleylacetate reductase: E1956_22190, E1956_28725, E1956_38450, E1956_40625, E1956_41165.
1,3,4,6-Tetrachloro-1,4-cyclohexadiene => 2,4,5-Trichloro-2,5-cyclohexadiene-1-ol. 1,3,4,6-Tetrachloro-1,4-cyclohexadiene + H2O <=> 2,4,5-Trichloro-2,5-cyclohexadiene-1-ol + Hydrochloric acid (R05369, EC 3.8.1.5). Catalysed by haloalkane dehalogenase: E1956_17670.
2,4,5-Trichloro-2,5-cyclohexadiene-1-ol => 2,5-Dichloro-2,5-cyclohexadiene-1,4-diol. 2,4,5-Trichloro-2,5-cyclohexadiene-1-ol + H2O <=> 2,5-Dichloro-2,5-cyclohexadiene-1,4-diol + Hydrochloric acid (R05370, EC 3.8.1.5). Catalysed by haloalkane dehalogenase: E1956_17670.
Benzene-1,2,4-triol => 2-Maleylacetate. Benzene-1,2,4-triol + Oxygen <=> 2-Maleylacetate (R03891, EC 1.13.11.37). Catalysed by hydroxyquinol 1,2-dioxygenase: E1956_22205, E1956_40620, E1956_41160.
2,5-Dichlorohydroquinone => 5-Chloro-2-hydroxy-p-benzoquinone. 2,5-Dichlorohydroquinone + FADH2 + Oxygen <=> 5-Chloro-2-hydroxy-p-benzoquinone + FAD + H2O + Cl- (R05446, EC 1.14.14.-). Catalysed by flavin reductase: E1956_22230.
2,5-Dichloro-carboxymethylenebut-2-en-4-olide => 2,5-Dichloro-4-oxohex-2-enedioate. 2,5-Dichloro-carboxymethylenebut-2-en-4-olide + H2O <=> 2,5-Dichloro-4-oxohex-2-enedioate (R06835, EC 3.1.1.45). Catalysed by carboxymethylenebutenolidase: E1956_15600, E1956_20790, E1956_25055, E1956_34080, E1956_34090, E1956_38405, E1956_39450, E1956_02220, E1956_44180.
2,5-Dichloro-4-oxohex-2-enedioate => 2-Chloro-3-oxoadipate. 2,5-Dichloro-4-oxohex-2-enedioate + 2 NADH + 2 H+ <=> 2-Chloro-3-oxoadipate + Hydrochloric acid + 2 NAD+ (R06848, EC 1.3.1.32). Catalysed by maleylacetate reductase: E1956_22190, E1956_28725, E1956_38450, E1956_40625, E1956_41165.
Chloroacetic acid => Glycolate. Chloroacetic acid + H2O <=> Glycolate + Hydrochloric acid (R05287, EC 3.8.1.2, 3.8.1.3). Catalysed by 2-haloacid dehalogenase: E1956_27675, E1956_33955, E1956_04895, E1956_11590; haloacetate dehalogenase: E1956_31025, E1956_32885, E1956_01955.
cis-2-Chloro-4-carboxymethylenebut-2-en-1,4-olide => 2-Chloromaleylacetate. cis-2-Chloro-4-carboxymethylenebut-2-en-1,4-olide + H2O <=> 2-Chloromaleylacetate (R05511, EC 3.1.1.45). Catalysed by carboxymethylenebutenolidase: E1956_15600, E1956_20790, E1956_25055, E1956_34080, E1956_34090, E1956_38405, E1956_39450, E1956_02220, E1956_44180.
trans-4-Carboxymethylenebut-2-en-4-olide => 2-Maleylacetate. trans-4-Carboxymethylenebut-2-en-4-olide + H2O <=> 2-Maleylacetate (R06838, EC 3.1.1.45). Catalysed by carboxymethylenebutenolidase: E1956_15600, E1956_20790, E1956_25055, E1956_34080, E1956_34090, E1956_38405, E1956_39450, E1956_02220, E1956_44180.
2,4,5-Trichlorophenol => 2,5-Dichloro-p-benzoquinone. 2,4,5-Trichlorophenol + FADH2 + Oxygen <=> 2,5-Dichloro-p-benzoquinone + FAD + H2O + Cl- (R05447, EC 1.14.14.-). Catalysed by flavin reductase: E1956_22230.
2,4-Dichlorophenol => 3,5-Dichlorocatechol. 2,4-Dichlorophenol + Oxygen + NADPH + H+ <=> 3,5-Dichlorocatechol + NADP+ + H2O (R03997, EC 1.14.13.20). Catalysed by 2,4-dichlorophenol 6-monooxygenase: E1956_31265, E1956_41035, E1956_42495, E1956_45915.
2,4,6-Trichlorophenol => 2,6-Dichloro-p-benzoquinone. 2,4,6-Trichlorophenol + FADH2 + Oxygen <=> 2,6-Dichloro-p-benzoquinone + FAD + H2O + Cl- (R05449, EC 1.14.14.173). Catalysed by flavin reductase: E1956_22230; 3,5,6-trichloropyridin-2-ol/2,4,6-trichlorophenol monooxygenase: E1956_22235.
4-Chlorophenol => 4-Chlorocatechol. 4-Chlorophenol + Oxygen + NADPH + H+ <=> 4-Chlorocatechol + NADP+ + H2O (R05441, EC 1.14.13.20). Catalysed by 2,4-dichlorophenol 6-monooxygenase: E1956_31265, E1956_41035, E1956_42495, E1956_45915.
4-Chlorocatechol => 3-Chloro-cis,cis-muconate. 4-Chlorocatechol + Oxygen <=> 3-Chloro-cis,cis-muconate (R04258, EC 1.13.11.1). Catalysed by catechol 1,2-dioxygenase: catA (E1956_29245), catA (E1956_29880), catA (E1956_38630).
cis-4-Carboxymethylenebut-2-en-4-olide => 2-Maleylacetate. cis-4-Carboxymethylenebut-2-en-4-olide + H2O <=> 2-Maleylacetate (R03893, EC 3.1.1.45). Catalysed by carboxymethylenebutenolidase: E1956_15600, E1956_20790, E1956_25055, E1956_34080, E1956_34090, E1956_38405, E1956_39450, E1956_02220, E1956_44180.
3-Chloro-cis,cis-muconate => Protoanemonin. 3-Chloro-cis,cis-muconate <=> Protoanemonin + Hydrochloric acid + CO2 (R05390, EC 5.5.1.1). Catalysed by muconate cycloisomerase: E1956_29870, E1956_38640.
Protoanemonin => cis-Acetylacrylate. Protoanemonin + H2O <=> cis-Acetylacrylate (R05510, EC 3.1.1.45). Catalysed by carboxymethylenebutenolidase: E1956_15600, E1956_20790, E1956_25055, E1956_34080, E1956_34090, E1956_38405, E1956_39450, E1956_02220, E1956_44180.
beta-1,2,3,4,5,6-Hexachlorocyclohexane => beta-2,3,4,5,6-Pentachlorocyclohexanol. beta-1,2,3,4,5,6-Hexachlorocyclohexane + H2O <=> beta-2,3,4,5,6-Pentachlorocyclohexanol + Hydrochloric acid (R07669, EC 3.8.1.5). Catalysed by haloalkane dehalogenase: E1956_17670.
beta-2,3,4,5,6-Pentachlorocyclohexanol => beta-2,3,5,6-Tetrachloro-1,4-cyclohexanediol. beta-2,3,4,5,6-Pentachlorocyclohexanol + H2O <=> beta-2,3,5,6-Tetrachloro-1,4-cyclohexanediol + Hydrochloric acid (R07670, EC 3.8.1.5). Catalysed by haloalkane dehalogenase: E1956_17670.
Tetrachlorocatechol => Tetrachloro-cis,cis-muconate. Tetrachlorocatechol + Oxygen <=> Tetrachloro-cis,cis-muconate (R09134, EC 1.13.11.1). Catalysed by catechol 1,2-dioxygenase: catA.
2,3,5-Trichlorodienelactone => 2,3,5-Trichloromaleylacetate. 2,3,5-Trichlorodienelactone + H2O <=> 2,3,5-Trichloromaleylacetate (R09136, EC 3.1.1.45). Catalysed by carboxymethylenebutenolidase: E1956_15600, E1956_20790, E1956_25055, E1956_34080, E1956_34090, E1956_38405, E1956_39450, E1956_02220, E1956_44180.
2,3,5-Trichloromaleylacetate => 2,4-Dichloro-3-oxoadipate. 2,3,5-Trichloromaleylacetate + 2 NADH + 2 H+ <=> 2,4-Dichloro-3-oxoadipate + 2 NAD+ + Hydrochloric acid (R09137, EC 1.3.1.32). Catalysed by maleylacetate reductase: E1956_22190, E1956_28725, E1956_38450, E1956_40625, E1956_41165.
2,3,5-Trichloromaleylacetate => 2,4-Dichloro-3-oxoadipate. 2,3,5-Trichloromaleylacetate + 2 NADPH + 2 H+ <=> 2,4-Dichloro-3-oxoadipate + 2 NADP+ + Hydrochloric acid (R09138, EC 1.3.1.32). Catalysed by maleylacetate reductase: E1956_22190, E1956_28725, E1956_38450, E1956_40625, E1956_41165.

Modules complete in this genome
Benzene degradation, benzene => catechol (M00548)
